# Protein translocation > nucleus > nucleocytoplasmic transport > nuclear pore complex (NPC) > central subcomplex

Organism: Aegilops tauschii
Source: MapMan bin assignment (PLAZA 5.0)

Protein translocation > nucleus > nucleocytoplasmic transport > nuclear pore complex (NPC) > central subcomplex > nucleoporin (NUP98) (1):
AET1Gv20163000

Protein translocation > nucleus > nucleocytoplasmic transport > nuclear pore complex (NPC) > central subcomplex > nucleoporin (NUP62) (1):
AET3Gv20827200

Protein translocation > nucleus > nucleocytoplasmic transport > nuclear pore complex (NPC) > central subcomplex > nucleoporin (NUP58) (3):
- AET4Gv20686100
- AET5Gv20563600
- AET5Gv20929100

Protein translocation > nucleus > nucleocytoplasmic transport > nuclear pore complex (NPC) > central subcomplex > nucleoporin (NUP54) (1):
AET2Gv20548700

Protein translocation > nucleus > nucleocytoplasmic transport > nuclear pore complex (NPC) > central subcomplex > nucleoporin (NUP35) (5):
- AET1Gv20816500
- AET3Gv20303400
- AET3Gv20657700
- AET5Gv20193200
- AET6Gv20063200

Identifier: 23.5.1.1.6
Parent bin: Protein translocation > nucleus > nucleocytoplasmic transport > nuclear pore complex (NPC)
Child terms with annotated genes: Protein translocation > nucleus > nucleocytoplasmic transport > nuclear pore complex (NPC) > central subcomplex > nucleoporin (NUP98) (1); Protein translocation > nucleus > nucleocytoplasmic transport > nuclear pore complex (NPC) > central subcomplex > nucleoporin (NUP62) (1); Protein translocation > nucleus > nucleocytoplasmic transport > nuclear pore complex (NPC) > central subcomplex > nucleoporin (NUP58) (3); Protein translocation > nucleus > nucleocytoplasmic transport > nuclear pore complex (NPC) > central subcomplex > nucleoporin (NUP54) (1); Protein translocation > nucleus > nucleocytoplasmic transport > nuclear pore complex (NPC) > central subcomplex > nucleoporin (NUP35) (5)
